L-arginine degradation via AST pathway in Janthinobacterium tructae

Class: Amino-acid degradation. Proteins placed by automatic annotation (unreviewed entries).

Sub-pathway: L-glutamate and succinate from L-arginine
Step 2 of 5: N-succinylarginine dihydrolase (EC 3.5.3.23). Genes: astB (FJQ89_16725, A0A4Y6RH16)
  N(2)-succinyl-L-arginine + 2 H2O + 2 H(+) = N(2)-succinyl-L-ornithine + 2 NH4(+) + CO2 [RHEA:19533]
Step 4 of 5: succinylglutamate-semialdehyde dehydrogenase (EC 1.2.1.71). Genes: astD (FJQ89_16730, A0A4Y6RHH5)
  N-succinyl-L-glutamate 5-semialdehyde + NAD(+) + H2O = N-succinyl-L-glutamate + NADH + 2 H(+) [RHEA:10812]
Step 5 of 5: succinylglutamate desuccinylase (EC 3.5.1.96). Genes: astE (FJQ89_16715, A0A4Y6RHF4)
  N-succinyl-L-glutamate + H2O = L-glutamate + succinate [RHEA:15169]
